One subsystem of 2775496.3 (emmamglass/ProbioticsAndWomensHealth), a genome-scale metabolic model of Mycobacterium senriense: 7 reactions and 12 genes.
The model file names no subsystems; reactions are grouped by the subsystem or pathway that their identifiers have in BiGG, VMH, KEGG or MetaCyc, so a group may be only a fragment of its pathway.
The model names genes by KEGG entries, such as lok:Loa_02491. These are probably homologs, not this organism's own genes.

1. ATP:propanoate adenyltransferase, EC 6.2.1.1, 6.2.1.17
   Propionate + ATP => Propionyladenylate + PPi  (cytosol)
   Genes: lok:Loa_02491 or rch:RUM_09930 or myo:OEM_04170 or thc:TCCBUS3UF1_8380

2. Propionyladenylate:Coa Propionyltransferase, EC 6.2.1.1, 6.2.1.17
   CoA + Propionyladenylate <=> AMP + H+ + Propionyl-CoA  (cytosol)
   Genes: lok:Loa_02491 or rch:RUM_09930 or myo:OEM_04170 or thc:TCCBUS3UF1_8380

3. PTAALT-RXN, EC 2.3.1.-, 2.3.1.222, 2.3.1.8
   Phosphate + Propionyl-CoA <=> Propionyl phosphate + CoA  (cytosol)
   Genes: mpa:MAP_3885

4. ATP:propanoate phosphotransferase, EC 2.7.2.1, 2.7.2.15
   ATP + Propionate <=> ADP + Propionyl phosphate  (cytosol)
   Genes: mmal:CKJ54_22205

5. (2S,3R)-3-Hydroxybutane-1,2,3-tricarboxylate pyruvate-lyase, EC 4.1.3.30
   Methylisocitrate <=> Pyruvate + Succinate  (cytosol)
   Genes: bagr:BA6348_03580 or mit:OCO_02990 or cdn:BN940_13151

6. Malonyl-Coa:Pyruvate Carboxytransferase, EC 2.1.3.1
   Pyruvate + Malonyl-CoA <=> Acetyl-CoA + Oxaloacetate  (cytosol)
   Genes: mye:AB431_25530

7. 2-Hydroxybutane-1,2,3-tricarboxylate hydro-lyase, EC 4.2.1.79
   2-Methylcitrate <=> cis-2-Methylaconitate + H2O  (cytosol)
   Genes: myo:OEM_03130 or mmm:W7S_25375

Genes: lok:Loa_02491, rch:RUM_09930, myo:OEM_04170, thc:TCCBUS3UF1_8380, bagr:BA6348_03580, mit:OCO_02990, cdn:BN940_13151, myo:OEM_03130, mmm:W7S_25375, mpa:MAP_3885, mmal:CKJ54_22205, mye:AB431_25530

Subsystem: Propanoate metabolism